One subsystem of AGORA2 Anaerostipes hadrus ERR1022326, a genome-scale metabolic model of Anaerostipes hadrus ERR1022326, version 2.01: 14 reactions and 10 genes.

reaction | equation | compartment | EC | gene rule | PMID
1-deoxy-D-xylulose 5-phosphate synthase | Glyceraldehyde 3-phosphate + H+ + Pyruvate → CO2 + 1-deoxy-D-xylulose 5-phosphate | cytosol | 4.1.3.37 | ERR1022326.contigs.RAST.CDS.1853 or ERR1022326.contigs.RAST.CDS.972 | -
1-deoxy-D-xylulose reductoisomerase, reversible | 1-deoxy-D-xylulose 5-phosphate + H+ + NADPH ⇌ 2-C-methyl-D-erythritol 4-phosphate + NADP+ | cytosol | 1.1.1.267 | ERR1022326.contigs.RAST.CDS.1004 | -
2-C-methyl-D-erythritol 4-phosphate cytidylyltransferase | 2-C-methyl-D-erythritol 4-phosphate + CTP + H+ → 4-(cytidine 5-diphospho)-2-C-methyl-D-erythritol + Diphosphate | cytosol | 2.7.7.60 | ERR1022326.contigs.RAST.CDS.261 | -
4-(cytidine 5-diphospho)-2-C-methyl-D-erythritol kinase | 4-(cytidine 5-diphospho)-2-C-methyl-D-erythritol + ATP → 2-phospho-4-(cytidine 5-diphospho)-2-C-methyl-D-erythritol + ADP + H+ | cytosol | 2.7.1.148 | ERR1022326.contigs.RAST.CDS.2479 | -
2-C-methyl-D-erythritol 2,4-cyclodiphosphate synthase | 2-phospho-4-(cytidine 5-diphospho)-2-C-methyl-D-erythritol → 2-C-methyl-D-erythritol 2,4-cyclodiphosphate + CMP | cytosol | 4.6.1.12 | ERR1022326.contigs.RAST.CDS.2781 | -
2C-methyl-D-erythritol 2,4 cyclodiphosphate dehydratase | 2-C-methyl-D-erythritol 2,4-cyclodiphosphate + NADH → 1-hydroxy-2-methyl-2-(E)-butenyl 4-diphosphate + H2O + NAD+ | cytosol | 1.17.7.1 | ERR1022326.contigs.RAST.CDS.1006 | -
1-hydroxy-2-methyl-2-(E)-butenyl 4-diphosphate reductase (dmpp) | 1-hydroxy-2-methyl-2-(E)-butenyl 4-diphosphate + H+ + NADH → Dimethylallyl diphosphate + H2O + NAD+ | cytosol | 1.17.1.2 | ERR1022326.contigs.RAST.CDS.2933 | -
4-hydroxy-3-methylbut-2-enyl diphosphate reductase (NADP), reversible | 1-hydroxy-2-methyl-2-(E)-butenyl 4-diphosphate + H+ + NADPH ⇌ Dimethylallyl diphosphate + H2O + NADP+ | cytosol | 1.17.1.2 | ERR1022326.contigs.RAST.CDS.2933 | -
1-hydroxy-2-methyl-2-(E)-butenyl 4-diphosphate reductase (ipdp) | 1-hydroxy-2-methyl-2-(E)-butenyl 4-diphosphate + H+ + NADH → H2O + Isopentenyl diphosphate + NAD+ | cytosol | 1.17.1.2 | ERR1022326.contigs.RAST.CDS.2933 | -
geranylgeranyltranstransferase | 2-trans,6-trans,10-trans-geranylgeranyl diphosphate(3-) + Isopentenyl diphosphate → all-trans-Pentaprenyl diphosphate + Diphosphate | cytosol | 2.5.1.81 | ERR1022326.contigs.RAST.CDS.1820 or ERR1022326.contigs.RAST.CDS.1821 | -
trans-pentaprenyltranstransferase | Isopentenyl diphosphate + all-trans-Pentaprenyl diphosphate → all-trans-Hexaprenyl diphosphate + Diphosphate | cytosol | 2.5.1.90 | ERR1022326.contigs.RAST.CDS.1820 or ERR1022326.contigs.RAST.CDS.1821 | -
trans-hexaprenyltranstransferase | all-trans-Hexaprenyl diphosphate + Isopentenyl diphosphate → all-trans-Heptaprenyl diphosphate + Diphosphate | cytosol | 2.5.1.30 | unknown gene and (ERR1022326.contigs.RAST.CDS.1821 or ERR1022326.contigs.RAST.CDS.1820) | -
all-trans-Heptaprenyltransferase | all-trans-Heptaprenyl diphosphate + Isopentenyl diphosphate → all-trans-Octaprenyl diphosphate + Diphosphate | cytosol | 2.5.1.90 | - | -
isopentenyl-diphosphateNAD(P)+ oxidoreductase | 1-hydroxy-2-methyl-2-(E)-butenyl 4-diphosphate + H+ + NADPH → H2O + Isopentenyl diphosphate + NADP+ | cytosol | 1.17.1.2 | ERR1022326.contigs.RAST.CDS.2933 | -

Subsystem: Terpenoid backbone biosynthesis